# Lipopolysaccharide biosynthesis - Thiothrix unzii
KEGG pathway tun00540
Organism: Thiothrix unzii (Prokaryotes > Bacteria > other Gammaproteobacteria > Thiothrix)
Genes are placed on KEGG's reference pathway by orthology. The organism may not use every step.
Only part of this genome's gene assignments is listed here.
Class: Metabolism > Glycan biosynthesis and metabolism

[KDO2-lipid A biosynthesis, Raetz pathway, LpxL-LpxM type (module M00060, partly present)]
1) UDP-N-acetyl-alpha-D-glucosamine => UDP-3-O-(3-hydroxytetradecanoyl)-N-acetylglucosamine. (3R)-3-Hydroxytetradecanoyl-[acyl-carrier protein] + UDP-N-acetyl-alpha-D-glucosamine <=> Acyl-carrier protein + UDP-3-O-(3-hydroxytetradecanoyl)-N-acetylglucosamine (R04567, EC 2.3.1.129). Catalysed by UDP-N-acetylglucosamine acyltransferase: lpxA (J9260_09450).
2) UDP-3-O-(3-hydroxytetradecanoyl)-N-acetylglucosamine => UDP-3-O-(3-hydroxytetradecanoyl)-D-glucosamine. UDP-3-O-(3-hydroxytetradecanoyl)-N-acetylglucosamine + H2O <=> UDP-3-O-(3-hydroxytetradecanoyl)-D-glucosamine + Acetate (R04587, EC 3.5.1.108). Catalysed by UDP-3-O-[3-hydroxymyristoyl] N-acetylglucosamine deacetylase: J9260_02495.
3) UDP-3-O-(3-hydroxytetradecanoyl)-D-glucosamine => UDP-2,3-bis(3-hydroxytetradecanoyl)glucosamine. UDP-3-O-(3-hydroxytetradecanoyl)-D-glucosamine + (3R)-3-Hydroxytetradecanoyl-[acyl-carrier protein] <=> UDP-2,3-bis(3-hydroxytetradecanoyl)glucosamine + Acyl-carrier protein (R04550, EC 2.3.1.191). Catalysed by UDP-3-O-[3-hydroxymyristoyl] glucosamine N-acyltransferase: lpxD (J9260_09460).
4) UDP-2,3-bis(3-hydroxytetradecanoyl)glucosamine => Lipid X. UDP-2,3-bis(3-hydroxytetradecanoyl)glucosamine + H2O <=> UMP + Lipid X (R04549, EC 3.6.1.54). Catalysed by UDP-2,3-diacylglucosamine hydrolase: J9260_10425.
5) UDP-2,3-bis(3-hydroxytetradecanoyl)glucosamine + Lipid X => Lipid A disaccharide. UDP-2,3-bis(3-hydroxytetradecanoyl)glucosamine + Lipid X <=> UDP + Lipid A disaccharide (R04606, EC 2.4.1.182). Catalysed by lipid-A-disaccharide synthase: lpxB (J9260_09445).
6) Lipid A disaccharide => 2,3,2'3'-Tetrakis(3-hydroxytetradecanoyl)-D-glucosaminyl-1,6-beta-D-glucosamine 1,4'-bisphosphate. ATP + Lipid A disaccharide <=> ADP + 2,3,2'3'-Tetrakis(3-hydroxytetradecanoyl)-D-glucosaminyl-1,6-beta-D-glucosamine 1,4'-bisphosphate (R04657, EC 2.7.1.130). Catalysed by tetraacyldisaccharide 4'-kinase: J9260_05030.
7) 2,3,2'3'-Tetrakis(3-hydroxytetradecanoyl)-D-glucosaminyl-1,6-beta-D-glucosamine 1,4'-bisphosphate => 3-Deoxy-D-manno-octulosonyl-lipid IV(A). 2,3,2'3'-Tetrakis(3-hydroxytetradecanoyl)-D-glucosaminyl-1,6-beta-D-glucosamine 1,4'-bisphosphate + CMP-3-deoxy-D-manno-octulosonate <=> 3-Deoxy-D-manno-octulosonyl-lipid IV(A) + CMP (R04658, EC 2.4.99.12). Catalysed by 3-deoxy-D-manno-octulosonic-acid transferase: waaA (J9260_11560).
8) 3-Deoxy-D-manno-octulosonyl-lipid IV(A) => KDO2-lipid IVA. 3-Deoxy-D-manno-octulosonyl-lipid IV(A) + CMP-3-deoxy-D-manno-octulosonate <=> KDO2-lipid IVA + CMP (R05074, EC 2.4.99.13). Catalysed by 3-deoxy-D-manno-octulosonic-acid transferase: waaA.
9) KDO2-lipid IVA => Lauroyl-KDO2-lipid IV(A). Dodecanoyl-[acyl-carrier protein] + KDO2-lipid IVA <=> Lauroyl-KDO2-lipid IV(A) + Acyl-carrier protein (R05146, EC 2.3.1.241). Catalysed by Kdo2-lipid IVA lauroyltransferase/acyltransferase: lpxL (J9260_11635), J9260_17715.
10) Lauroyl-KDO2-lipid IV(A) => KDO2-lipid A. Reaction R05075.

[Further reactions]
- 1-Dephospho-KDO2-lipid A => 1-PEtN-KDO2-lipid A. Phosphatidylethanolamine + 1-Dephospho-KDO2-lipid A <=> Diacylglycerol + 1-PEtN-KDO2-lipid A (R12202, EC 2.7.8.43). Catalysed by lipid A ethanolaminephosphotransferase: J9260_03390.
- KDO2-lipid A => KDO2-lipid A 1-(2-aminoethyl diphosphate). Phosphatidylethanolamine + KDO2-lipid A <=> Diacylglycerol + KDO2-lipid A 1-(2-aminoethyl diphosphate) (R11555, EC 2.7.8.43). Catalysed by lipid A ethanolaminephosphotransferase: J9260_03390.
- KDO2-lipid A 1-(2-aminoethyl diphosphate) => KDO2-lipid A 1,4'-bis(2-aminoethyl diphosphate). Phosphatidylethanolamine + KDO2-lipid A 1-(2-aminoethyl diphosphate) <=> Diacylglycerol + KDO2-lipid A 1,4'-bis(2-aminoethyl diphosphate) (R11557, EC 2.7.8.43). Catalysed by lipid A ethanolaminephosphotransferase: J9260_03390.
- Octadecanoyl-[acyl-carrier protein] + H. pylori KDO2-lipid IVA <=> Stearoyl-KDO2-lipid IVA + Acyl-carrier protein (R12193, EC 2.3.1.-). Catalysed by Kdo2-lipid IVA lauroyltransferase/acyltransferase: lpxL, J9260_17715.
- 3-Deoxy-D-manno-octulosonyl-lipid IV(A) + CMP-3-deoxy-D-manno-octulosonate <=> Di[3-deoxy-D-manno-octulosonyl]-lipid IV(A) + CMP (R06285, EC 2.4.99.13). Catalysed by 3-deoxy-D-manno-octulosonic-acid transferase: waaA.

[Other genes on the map]
- waaC (J9260_11565): lipopolysaccharide heptosyltransferase I [K02841; EC 2.4.99.23]
- waaF (J9260_01630): lipopolysaccharide heptosyltransferase II [K02843; EC 2.4.99.24]
- J9260_11605: glycosyltransferase family 4 protein [K02844; EC 2.4.1.-]
- rfaQ (J9260_11580): putative lipopolysaccharide heptosyltransferase III [K02849; EC 2.4.99.25]
